MapMan bin: RNA processing > RNA homeostasis > NMD Nonsense-Mediated Decay > eRF1-eRF3 aberrant mRNA detection complex > component eRF1
Species: Zea mays
Database: MapMan bin assignment (MapMan store resource 537)
Identifier: 16.4.6.1.1
Parent bin: RNA processing > RNA homeostasis > NMD Nonsense-Mediated Decay > eRF1-eRF3 aberrant mRNA detection complex

Genes assigned to this bin (3):
- LOC100272775 (eukaryotic peptide chain release factor subunit pseudogene)
- LOC100281195 (eukaryotic peptide chain release factor subunit 1-1)
- LOC100285172 (eukaryotic peptide chain release factor subunit 1-1)
